Protein modification > glycosylation > N-linked glycosylation > dolichol-phosphate-linked oligosaccharide precursor assembly > alpha-1,3-glucosyltransferase (ALG6)
Salvia bowleyana, MapMan bin assignment (PLAZA 5.0)

Identifier: 18.1.1.4.9
Parent bin: Protein modification > glycosylation > N-linked glycosylation > dolichol-phosphate-linked oligosaccharide precursor assembly

Genes assigned to this bin (1):
- SalBow3G0764
